hydroxymethylpyrimidine salvage

Organism: Spirodela polyrhiza
Source: SpirodelaCyc enzyme list, placed on PMN pathways by enzyme name (computationally predicted pathway/genome database)

Reactions in order:
1. ATP + 4-amino-2-methyl-5-pyrimidinemethanol => H+ + ADP + 4-amino-2-methyl-5-(phosphooxymethyl)pyrimidine (EC 2.7.1.49; OHMETPYRKIN-RXN)
   enzyme: hydroxymethylpyrimidine kinase, encoded by SPIPO13G0019800
2. 4-amino-2-methyl-5-(phosphooxymethyl)pyrimidine + ATP => 4-amino-2-methyl-5-(diphosphooxymethyl)pyrimidine + ADP (EC 2.7.4.7; PYRIMSYN3-RXN)
   no enzyme is linked to this step in the database

Genes (1): SPIPO13G0019800

Identifier: PWY-6910
Synonyms: HMP salvage
Pathway class: Thiamine Diphosphate Salvage
Linked pathways: 4-amino-2-methyl-5-(diphosphooxymethyl)pyrimidine -> hydroxymethylpyrimidine salvage -> 4-amino-2-methyl-5-diphosphomethylpyrimidine biosynthesis
Evidence in the reference record: experimental

Summary (from the reference record of this pathway):
General Background Thiamin diphosphate, also known as vitamin B1, is known to play a fundamental role in energy metabolism. It is an essential cofactor for a variety of enzymes such as transketolase, pyruvate dehydrogenase, pyruvate decarboxylase, and α-ketoglutarate dehydrogenase [PMID 15326535]. Its discovery followed from the original early research on the anti-beriberi factor found in rice bran. Beriberi, a neurological disease, was particularly prevalent in Asia, where the refining of rice resulted in the removal of the thiamin-containing husk. Thiamin is synthesized de novo by microorganisms, plants and some lower eukaryotes (e.g. Plasmodium), but not by higher eukaryotes, which must obtain it through their diet. About This Pathway Since the de novo biosynthesis of thiamin diphosphate is a very complex process, many organisms possess various salvage pathways thart enable them to rescue thiamin fragments obtained from the environment. This pathway describes the salvage of hydroxymethylpyrimidine (HMP), a degradation product of thiamin that can be generated by thiaminase enzymes. The salvaged HMP is phosphorylated to form 4-amino-2-methyl-5-diphosphomethylpyrimidine, which is incorporated into the de novo thiamin biosynthetic pathway [PMID 18054064]. In most cases the salvage reaction is catalyzed by the biosynthetic enzyme that catalyzes the following reaction, which is part of the de novo pathway.
